Oxidoreductases: acting on the CH-CH group of donors (EC 1.3) in the metabolic network seed_Seed243274_1 of Thermotoga maritima (strain ATCC 43589 / DSM 3109 / JCM 10099 / NBRC 100826 / MSB8)

- Butyryl-[acyl-carrier protein]:malonyl-CoA C-acyltransferase(decarboxylating, oxoacyl- and enoyl-reducing) (rxn05322): NADH + trans-but-2-enoyl-[acp] => NAD(+) + Butyryl-ACP [cytoplasm]. EC 1.3.1.9, 2.3.1.86
- Dodecanoyl-[acyl-carrier protein]:malonyl-CoA C-acyltransferase(decarboxylating, oxoacyl- and enoyl-reducing) (rxn05324): NADH + trans-Dodec-2-enoyl-[acp] => NAD(+) + Dodecanoyl-ACP [cytoplasm]. EC 1.3.1.9, 2.3.1.86
- Hexanoyl-[acyl-carrier protein]:malonyl-CoA C-acyltransferase(decarboxylating, oxoacyl- and enoyl-reducing) (rxn05326): NADH + (2E)-Hexenoyl-[acp] => NAD(+) + Hexanoyl-ACP [cytoplasm]. EC 1.3.1.9, 2.3.1.86
- Octanoyl-[acyl-carrier protein]:malonyl-CoA C-acyltransferase(decarboxylating, oxoacyl- and enoyl-reducing) (rxn05325): NADH + (2E)-Octenoyl-[acp] => NAD(+) + Octanoyl-ACP [cytoplasm]. EC 1.3.1.9, 2.3.1.86
- Decanoyl-[acyl-carrier protein]:malonyl-CoA C-acyltransferase(decarboxylating, oxoacyl- and enoyl-reducing) (rxn05327): NADH + trans-Dec-2-enoyl-[acp] => NAD(+) + Decanoyl-ACP [cytoplasm]. EC 1.3.1.9, 2.3.1.86
- Tetradecanoyl-[acyl-carrier protein]:malonyl-CoA C-acyltransferase(decarboxylating, oxoacyl- and enoyl-reducing) (rxn05323): NADH + (2E)-Tetradecenoyl-[acp] => NAD(+) + myristoyl-[acyl-carrier protein] [cytoplasm]. EC 1.3.1.9, 2.3.1.86
- UDP-N-acetylmuramate:NADP+ oxidoreductase (rxn02285): NADPH + H(+) + UDP-N-acetyl-3-O-(1-carboxyvinyl)-alpha-D-glucosamine => UDP-N-acetyl-alpha-D-muramate + NADP(+) [cytoplasm]. Genes: peg.1697. EC 1.3.1.98
- Succinate:(acceptor) oxidoreductase (rxn00288): FADH2 + 2 H(+) + fumarate <=> FAD + succinate [cytoplasm]. Genes: peg.421. EC 1.3.5.1
- (S)-dihydroorotate:quinone oxidoreductase (rxn08335): ubiquinone-8 + (S)-dihydroorotate => ubiquinol-8 + orotate [cytoplasm]. Genes: peg.328 and peg.329. EC 1.3.5.2
- fumarate reductase complex (i.e. FRD, involved in anaerobic respiration, repressed in aerobic respiration) (rxn09272): ubiquinol-8 + fumarate <=> ubiquinone-8 + succinate [cytoplasm]. Genes: peg.421. EC 1.3.5.1
- dihydroorotic acid (menaquinone-8) (rxn08336): (S)-dihydroorotate + menaquinone-8 => menaquinol-8 + orotate [cytoplasm]. Genes: peg.328 and peg.329. EC 1.3.3.1
- fumarate reductase (rxn08527): menaquinol-8 + fumarate <=> menaquinone-8 + succinate [cytoplasm]. Genes: peg.421. EC 1.3.99.1
- Coproporphyrinogen:oxygen oxidoreductase(decarboxylating) (rxn02303): 2 CO2 + protoporphyrinogen IX + 2 H2O <=> 2 H(+) + O2 + coproporphyrinogen III [cytoplasm]. Genes: peg.1156. EC 1.3.3.3
- (S)-dihydroorotate:fumarate oxidoreductase (rxn01360): (S)-dihydroorotate + O2 => orotate + H2O2 [cytoplasm]. Genes: peg.328 and peg.329. EC 1.3.98.1
- fumarate reductase (rxn08528): 2-demethylmenaquinone-8 + succinate <=> 2-demethylmenaquinol-8 + fumarate [cytoplasm]. Genes: peg.421. EC 1.3.99.1
